Atrazine degradation - Mycolicibacterium fluoranthenivorans
KEGG pathway mflu00791
Organism: Mycolicibacterium fluoranthenivorans (Prokaryotes > Bacteria > Actinomycetota > Mycolicibacterium)
Projected from a reference pathway through KEGG orthologs, so not all of it need apply to this organism.
Only part of this genome's gene assignments is listed here.
Class: Metabolism > Xenobiotics biodegradation and metabolism

Reactions:
  Urea-1-carboxylate => CO2. Urea-1-carboxylate + H2O <=> 2 CO2 + 2 Ammonia (R00005, EC 3.5.1.54). Catalysed by allophanate hydrolase: HZU40_21165.
